A KEGG organism pathway
Organism: Eriocheir sinensis (Chinese mitten crab) (Eukaryotes > Animals > other Arthropods > Crustaceans)
Genes are placed on KEGG's reference pathway by orthology. The organism may not use every step.

## Reaction sequence 1
1) L-Tyrosine <=> 3-(4-Hydroxyphenyl)pyruvate. L-Tyrosine + 2-Oxoglutarate <=> 3-(4-Hydroxyphenyl)pyruvate + L-Glutamate (R00734, EC 2.6.1.1, 2.6.1.5). Catalysed by tyrosine aminotransferase: 126994668; aspartate aminotransferase, cytoplasmic: 126980876, 126993081; aspartate aminotransferase, mitochondrial: Got2 (126995561).
2) 3-(4-Hydroxyphenyl)pyruvate => Homogentisate. 3-(4-Hydroxyphenyl)pyruvate + Oxygen <=> Homogentisate + CO2 (R02521, EC 1.13.11.27). Catalysed by 4-hydroxyphenylpyruvate dioxygenase: 127009923.
3) Homogentisate => 4-Maleylacetoacetate. Homogentisate + Oxygen <=> 4-Maleylacetoacetate (R02519, EC 1.13.11.5). Catalysed by homogentisate 1,2-dioxygenase: hgo (127005503).
4) 4-Maleylacetoacetate <=> 4-Fumarylacetoacetate (R03181, EC 5.2.1.2). Catalysed by maleylacetoacetate isomerase: 126999813.
5) 4-Fumarylacetoacetate => Acetoacetate + Fumarate. Acetoacetate + Fumarate <=> 4-Fumarylacetoacetate + H2O (R01364, EC 3.7.1.2). Catalysed by fumarylacetoacetase: Faa (127007725).

## Reaction sequence 2 (genes listed for only part of it)
1) L-Tyrosine => 3,4-Dihydroxy-L-phenylalanine. L-Tyrosine + Oxygen <=> 3,4-Dihydroxy-L-phenylalanine + H2O (R00731, EC 1.14.18.1). Catalysed by tyrosinase: 126981081, 126981089, 126981097, 126981104, 126981111, 126981139, 126988766, 126988767, 126988768, 126988770, 126988771, 126988772, 126988773, 126988774, 126988775, 127001575, 127005376. Alternatively: Tetrahydrobiopterin + L-Tyrosine + Oxygen <=> 3,4-Dihydroxy-L-phenylalanine + Dihydrobiopterin + H2O (R01815, EC 1.14.16.2). Catalysed by tyrosine 3-monooxygenase: ple (126998376).
2) 3,4-Dihydroxy-L-phenylalanine => Dopamine. 3,4-Dihydroxy-L-phenylalanine <=> Dopamine + CO2 (R02080, EC 4.1.1.28). Catalysed by aromatic-L-amino-acid/L-tryptophan decarboxylase: 126982070.
3) Dopamine => L-Noradrenaline. Dopamine + 2 Ascorbate + Oxygen <=> L-Noradrenaline + 2 Monodehydroascorbate + H2O (R02535, EC 1.14.17.1). Catalysed by dopamine beta-monooxygenase: Tbh (126985262).
4) L-Noradrenaline => L-Adrenaline. Reaction R02533. No gene is listed for this step.

## Further reactions
- 3,4-Dihydroxyphenylacetaldehyde => 3,4-Dihydroxyphenylacetate. 3,4-Dihydroxyphenylacetaldehyde + NAD+ + H2O <=> 3,4-Dihydroxyphenylacetate + NADH + H+ (R03300, EC 1.2.1.5). Catalysed by aldehyde dehydrogenase (NAD(P)+): 126980676, 126984620, 126996164.
- 3,4-Dihydroxyphenylacetaldehyde => 3,4-Dihydroxyphenylacetate. 3,4-Dihydroxyphenylacetaldehyde + NADP+ + H2O <=> 3,4-Dihydroxyphenylacetate + NADPH + H+ (R03302, EC 1.2.1.5). Catalysed by aldehyde dehydrogenase (NAD(P)+): 126980676, 126984620, 126996164.
- 5,6-Dihydroxyindole => Indole-5,6-quinone. 2 5,6-Dihydroxyindole + Oxygen <=> 2 Indole-5,6-quinone + 2 H2O (R04884, EC 1.14.18.1). Catalysed by tyrosinase: 126981081, 126981089, 126981097, 126981104, 126981111, 126981139, 126988766, 126988767, 126988768, 126988770, 126988771, 126988772, 126988773, 126988774, 126988775, 127001575, 127005376.
- L-Tyrosine => Tyramine. L-Tyrosine <=> Tyramine + CO2 (R00736, EC 4.1.1.28). Catalysed by aromatic-L-amino-acid/L-tryptophan decarboxylase: 126982070.
- 4-Hydroxyphenylacetaldehyde <=> 4-Hydroxyphenylacetate. 4-Hydroxyphenylacetaldehyde + NAD+ + H2O <=> 4-Hydroxyphenylacetate + NADH + H+ (R02695, EC 1.2.1.5). Catalysed by aldehyde dehydrogenase (NAD(P)+): 126980676, 126984620, 126996164.
- 3-Fumarylpyruvate => Pyruvate + Fumarate. 3-Fumarylpyruvate + H2O <=> Fumarate + Pyruvate (R01085, EC 3.7.1.5). Catalysed by acylpyruvate hydrolase: 127000878.
- 4-Hydroxyphenylacetaldehyde <=> 4-Hydroxyphenylacetate. 4-Hydroxyphenylacetaldehyde + NADP+ + H2O <=> 4-Hydroxyphenylacetate + NADPH + H+ (R02697, EC 1.2.1.5). Catalysed by aldehyde dehydrogenase (NAD(P)+): 126980676, 126984620, 126996164.
- L-Tyrosine => Dopaquinone. 3,4-Dihydroxy-L-phenylalanine + L-Tyrosine + Oxygen <=> Dopaquinone + 3,4-Dihydroxy-L-phenylalanine + H2O (R02078, EC 1.14.18.1). Catalysed by tyrosinase: 126981081, 126981089, 126981097, 126981104, 126981111, 126981139, 126988766, 126988767, 126988768, 126988770, 126988771, 126988772, 126988773, 126988774, 126988775, 127001575, 127005376.
- 3-(4-Hydroxyphenyl)pyruvate <=> 2-Hydroxy-3-(4-hydroxyphenyl)propenoate (R03342, EC 5.3.2.1). Catalysed by phenylpyruvate tautomerase: 126996201, 126996202.
- 3-Methoxy-4-hydroxyphenylacetaldehyde => Homovanillate. 3-Methoxy-4-hydroxyphenylacetaldehyde + NAD+ + H2O <=> Homovanillate + NADH + H+ (R04888, EC 1.2.1.5). Catalysed by aldehyde dehydrogenase (NAD(P)+): 126980676, 126984620, 126996164.
- 3-Methoxy-4-hydroxyphenylacetaldehyde => Homovanillate. 3-Methoxy-4-hydroxyphenylacetaldehyde + NADP+ + H2O <=> Homovanillate + NADPH + H+ (R04889, EC 1.2.1.5). Catalysed by aldehyde dehydrogenase (NAD(P)+): 126980676, 126984620, 126996164.
- 3,4-Dihydroxymandelaldehyde <=> 3,4-Dihydroxymandelate. 3,4-Dihydroxymandelaldehyde + NAD+ + H2O <=> 3,4-Dihydroxymandelate + NADH + H+ (R04882, EC 1.2.1.5). Catalysed by aldehyde dehydrogenase (NAD(P)+): 126980676, 126984620, 126996164.
- 3,4-Dihydroxymandelaldehyde <=> 3,4-Dihydroxymandelate. 3,4-Dihydroxymandelaldehyde + NADP+ + H2O <=> 3,4-Dihydroxymandelate + NADPH + H+ (R04883, EC 1.2.1.5). Catalysed by aldehyde dehydrogenase (NAD(P)+): 126980676, 126984620, 126996164.
- 3-Methoxy-4-hydroxyphenylglycolaldehyde => 3-Methoxy-4-hydroxymandelate. 3-Methoxy-4-hydroxyphenylglycolaldehyde + NAD+ + H2O <=> 3-Methoxy-4-hydroxymandelate + NADH + H+ (R04891, EC 1.2.1.5). Catalysed by aldehyde dehydrogenase (NAD(P)+): 126980676, 126984620, 126996164.
- 3-Methoxy-4-hydroxyphenylglycolaldehyde => 3-Methoxy-4-hydroxymandelate. 3-Methoxy-4-hydroxyphenylglycolaldehyde + NADP+ + H2O <=> 3-Methoxy-4-hydroxymandelate + NADPH + H+ (R04892, EC 1.2.1.5). Catalysed by aldehyde dehydrogenase (NAD(P)+): 126980676, 126984620, 126996164.
- 3,4-Dihydroxyphenylethyleneglycol <=> 3,4-Dihydroxymandelaldehyde. 3,4-Dihydroxyphenylethyleneglycol + NAD+ <=> 3,4-Dihydroxymandelaldehyde + NADH + H+ (R04880, EC 1.1.1.1). Catalysed by S-(hydroxymethyl)glutathione dehydrogenase / alcohol dehydrogenase: Fdh (126998655).

## Other genes on the map
- 126986955: aromatic-L-amino-acid decarboxylase-like isoform X1 [K22329; EC 4.1.1.25]

The pathway described above: Tyrosine metabolism - Eriocheir sinensis (Chinese mitten crab)
KEGG pathway esn00350
Class: Metabolism > Amino acid metabolism

## Modules complete in this genome
- Tyrosine degradation, tyrosine => homogentisate (M00044)
